XMP biosynthesis via de novo pathway in Streptomyces zhaozhouensis

Class: Purine metabolism. Proteins placed by automatic annotation (unreviewed entries).

Sub-pathway: XMP from IMP
Step 1 of 1: IMP dehydrogenase (EC 1.1.1.205). Genes: guaB (SAMN06297387_104115, A0A286DTI4)
  IMP + NAD(+) + H2O = XMP + NADH + H(+) [RHEA:11708]
